Ubiquinone biosynthesis in Allomicrovenator marinus

Class: Cofactor biosynthesis. Proteins placed by automatic annotation (unreviewed entries).

Member: demethylmenaquinone methyltransferase (EC 2.1.1.163). Genes: ubiE (FRD01_09925, A0A5B8XU23)
  a 2-demethylmenaquinol + S-adenosyl-L-methionine = a menaquinol + S-adenosyl-L-homocysteine + H(+) [RHEA:42640]
